Organism: Spongiactinospora gelatinilytica. Proteins placed by automatic annotation (unreviewed entries).

Sub-pathway: L-serine from 3-phospho-D-glycerate
Step 1 of 3: phosphoglycerate dehydrogenase (EC 1.1.1.95); 2-oxoglutarate reductase (EC 1.1.1.399). Genes: C1I98_11515 (A0A2W2HD83)
  (2R)-3-phosphoglycerate + NAD(+) = 3-phosphooxypyruvate + NADH + H(+) [RHEA:12641]
  (R)-2-hydroxyglutarate + NAD(+) = 2-oxoglutarate + NADH + H(+) [RHEA:49612]
Step 2 of 3: phosphoserine transaminase (EC 2.6.1.52). Genes: serC (C1I98_36215, A0A2W2F601)
  O-phospho-L-serine + 2-oxoglutarate = 3-phosphooxypyruvate + L-glutamate [RHEA:14329]
  4-(phosphooxy)-L-threonine + 2-oxoglutarate = (R)-3-hydroxy-2-oxo-4-phosphooxybutanoate + L-glutamate [RHEA:16573]
Step 3 of 3: phosphoserine phosphatase (EC 3.1.3.3). Genes: serB (C1I98_38215, A0A2W2E8G3)
  O-phospho-L-serine + H2O = L-serine + phosphate [RHEA:21208]
  O-phospho-D-serine + H2O = D-serine + phosphate [RHEA:24873]

Pathway: L-serine biosynthesis (amino-acid biosynthesis) in Spongiactinospora gelatinilytica.
